Organism: Phyllostomus discolor. Proteins placed by automatic annotation (unreviewed entries).

Member: glycogen(starch) synthase (EC 2.4.1.11). Genes: GYS1 (A0A6J2N598), GYS2 (A0A6J2N687)
  [(1->4)-alpha-D-glucosyl](n) + UDP-alpha-D-glucose = [(1->4)-alpha-D-glucosyl](n+1) + UDP + H(+) [RHEA:18549]
Member: UTP--glucose-1-phosphate uridylyltransferase (EC 2.7.7.9). Genes: UGP2 (A0A6J2LRN0)
  alpha-D-glucose 1-phosphate + UTP + H(+) = UDP-alpha-D-glucose + diphosphate [RHEA:19889]

Pathway: glycogen biosynthesis (glycan biosynthesis) in Phyllostomus discolor.
